# N-Glycan biosynthesis - Penaeus vannamei (Pacific white shrimp)
KEGG pathway pvm00510
Organism: Penaeus vannamei (Pacific white shrimp) (Eukaryotes > Animals > other Arthropods > Crustaceans)
Genes are placed on KEGG's reference pathway by orthology. The organism may not use every step.
Class: Metabolism > Glycan biosynthesis and metabolism

N-glycans or asparagine-linked glycans are major constituents of glycoproteins in eukaryotes. N-glycans are covalently attached to asparagine with the consensus sequence of Asn-X-Ser/Thr by an N-glycosidic bond, GlcNAc b1- Asn. Biosynthesis of N-glycans begins on the cytoplasmic face of the ER membrane with the transferase reaction of UDP-GlcNAc and the lipid-like precursor P-Dol (dolichol phosphate) to generate GlcNAc a1- PP-Dol. After sequential addition of monosaccharides by ALG glycosyltransferases, the N-glycan precursor is attached by the OST (oligosaccharyltransferase) complex to the polypeptide chain that is being synthesized and translocated through the ER membrane. The protein-bound N-glycan precursor is subsequently trimmed, extended, and modified in the ER and Golgi by a complex series of reactions catalyzed by membrane-bound glycosidases and glycosyltransferases. N-glycans thus synthesized are classified into three types: high-mannose type, complex type, and hybrid type. Defects in N-glycan biosynthesis lead to a variety of human diseases known as congenital disorders of glycosylation.

N-glycan precursor trimming (module M00073, complete in this genome)
1) (Glc)3 (GlcNAc)2 (Man)9 (Asn)1 => (Glc)2 (GlcNAc)2 (Man)9 (Asn)1. H2O + G00009 <=> beta-D-Glucose + G00171 (R05979, EC 3.2.1.106). Catalysed by mannosyl-oligosaccharide glucosidase: GCS1 (113810984).
2) (Glc)2 (GlcNAc)2 (Man)9 (Asn)1 => (Glc)1 (GlcNAc)2 (Man)9 (Asn)1. H2O + G00171 <=> D-Glucose + G00010 (R05980, EC 3.2.1.207). Catalysed by mannosyl-oligosaccharide alpha-1,3-glucosidase: GCS2alpha (113812167).
3) (Glc)1 (GlcNAc)2 (Man)9 (Asn)1 => (GlcNAc)2 (Man)9 (Asn)1. H2O + G00010 <=> D-Glucose + G00011 (R05981, EC 3.2.1.207). Catalysed by mannosyl-oligosaccharide alpha-1,3-glucosidase: GCS2alpha.
4) (GlcNAc)2 (Man)9 (Asn)1 => (GlcNAc)2 (Man)8 (Asn)1. H2O + G00011 <=> D-Mannose + G10694 (R06722, EC 3.2.1.209). Catalysed by endoplasmic reticulum Man9GlcNAc2 1,2-alpha-mannosidase: alpha-Man-Ib (113818476).
5) (GlcNAc)2 (Man)8 (Asn)1 => (GlcNAc)2 (Man)5 (Asn)1. G10694 + 3 H2O <=> G00012 + 3 D-Mannose (R12479, EC 3.2.1.113). Catalysed by mannosyl-oligosaccharide alpha-1,2-mannosidase: alpha-Man-Ia (113800476).

N-glycan precursor biosynthesis (module M00055, partly present)
1) Dolichyl phosphate => N-Acetyl-D-glucosaminyldiphosphodolichol. UDP-N-acetyl-alpha-D-glucosamine + Dolichyl phosphate <=> UMP + N-Acetyl-D-glucosaminyldiphosphodolichol (R05969, EC 2.7.8.15). Catalysed by UDP-N-acetylglucosamine--dolichyl-phosphate N-acetylglucosaminephosphotransferase: Alg7 (113829107).
2) N-Acetyl-D-glucosaminyldiphosphodolichol => N,N'-Chitobiosyldiphosphodolichol. UDP-N-acetyl-D-glucosamine + N-Acetyl-D-glucosaminyldiphosphodolichol <=> UDP + N,N'-Chitobiosyldiphosphodolichol (R05970, EC 2.4.1.141). Catalysed by beta-1,4-N-acetylglucosaminyltransferase: 113824022.
3) N,N'-Chitobiosyldiphosphodolichol => (GlcNAc)2 (Man)1 (PP-Dol)1. GDP-D-mannose + N,N'-Chitobiosyldiphosphodolichol <=> GDP + G00003 (R05972, EC 2.4.1.142). Catalysed by beta-1,4-mannosyltransferase: Alg1 (113820919).
4) (GlcNAc)2 (Man)1 (PP-Dol)1 => (GlcNAc)2 (Man)2 (PP-Dol)1. GDP-D-mannose + G00003 <=> GDP + G00004 (R05973, EC 2.4.1.132). Catalysed by alpha-1,3/alpha-1,6-mannosyltransferase: Alg2 (113807059).
5) (GlcNAc)2 (Man)2 (PP-Dol)1 => (GlcNAc)2 (Man)3 (PP-Dol)1. GDP-D-mannose + G00004 <=> GDP + G00005 (R06238, EC 2.4.1.257). Catalysed by alpha-1,3/alpha-1,6-mannosyltransferase: Alg2.
6) (GlcNAc)2 (Man)3 (PP-Dol)1 => (GlcNAc)2 (Man)4 (PP-Dol)1. G00005 + GDP-D-mannose <=> G10526 + GDP (R06127, EC 2.4.1.131). Catalysed by alpha-1,2-mannosyltransferase: Alg11 (113811162).
7) (GlcNAc)2 (Man)4 (PP-Dol)1 => (GlcNAc)2 (Man)5 (PP-Dol)1. G10526 + GDP-D-mannose <=> G00006 + GDP (R06128, EC 2.4.1.131). Catalysed by alpha-1,2-mannosyltransferase: Alg11.
8) (GlcNAc)2 (Man)5 (PP-Dol)1 => (GlcNAc)2 (Man)6 (PP-Dol)1. Dolichyl phosphate D-mannose + G00006 <=> Dolichyl phosphate + G10595 (R06258, EC 2.4.1.258). Catalysed by alpha-1,3-mannosyltransferase: Alg3 (113814777).
9) (GlcNAc)2 (Man)6 (PP-Dol)1 => (GlcNAc)2 (Man)7 (PP-Dol)1. Reaction R06259. No gene is listed for this step.
10) (GlcNAc)2 (Man)7 (PP-Dol)1 => (GlcNAc)2 (Man)8 (PP-Dol)1. Reaction R06260. No gene is listed for this step.
11) (GlcNAc)2 (Man)8 (PP-Dol)1 => (GlcNAc)2 (Man)9 (PP-Dol)1. Reaction R06261. No gene is listed for this step.
12) From the substrate of step 1: Dolichyl phosphate => Dolichyl beta-D-glucosyl phosphate. UDP-glucose + Dolichyl phosphate <=> UDP + Dolichyl beta-D-glucosyl phosphate (R01005, EC 2.4.1.117). Catalysed by dolichyl-phosphate beta-glucosyltransferase: wol (113817897).
13) Dolichyl beta-D-glucosyl phosphate + (GlcNAc)2 (Man)9 (PP-Dol)1 => (Glc)1 (GlcNAc)2 (Man)9 (PP-Dol)1. Dolichyl D-glucosyl phosphate + G00007 <=> Dolichyl phosphate + G10598 (R06262, EC 2.4.1.267). Catalysed by alpha-1,3-glucosyltransferase: gny (113824789).
14) (Glc)1 (GlcNAc)2 (Man)9 (PP-Dol)1 => (Glc)2 (GlcNAc)2 (Man)9 (PP-Dol)1. Dolichyl D-glucosyl phosphate + G10598 <=> Dolichyl phosphate + G10599 (R06263, EC 2.4.1.265). Catalysed by alpha-1,3-glucosyltransferase: xit (113828597).
15) (Glc)2 (GlcNAc)2 (Man)9 (PP-Dol)1 => (Glc)3 (GlcNAc)2 (Man)9 (PP-Dol)1. Dolichyl D-glucosyl phosphate + G10599 <=> Dolichyl phosphate + G00008 (R06264, EC 2.4.1.256). Catalysed by alpha-1,2-glucosyltransferase: Alg10 (113822748).

N-glycan biosynthesis, complex type (module M00075, partly present)
1) (GlcNAc)3 (Man)5 (Asn)1 => (GlcNAc)3 (Man)3 (Asn)1. G00013 + 2 H2O <=> G00014 + 2 alpha-D-Mannose (R05984, EC 3.2.1.114). Catalysed by alpha-mannosidase II: 113815567.
2) (GlcNAc)3 (Man)3 (Asn)1 => (GlcNAc)4 (Man)3 (Asn)1. UDP-N-acetyl-D-glucosamine + G00014 <=> UDP + G00015 (R05985, EC 2.4.1.143). Catalysed by alpha-1,6-mannosyl-glycoprotein beta-1,2-N-acetylglucosaminyltransferase: 113803532, 113824063.
3) (GlcNAc)4 (Man)3 (Asn)1 => (GlcNAc)5 (Man)3 (Asn)1. UDP-N-acetyl-D-glucosamine + G00015 <=> UDP + G00019 (R05986, EC 2.4.1.144). Catalysed by beta-1,4-mannosyl-glycoprotein beta-1,4-N-acetylglucosaminyltransferase: 113810545, 113816491.
4) From the product of step 2: (GlcNAc)4 (Man)3 (Asn)1 => (GlcNAc)5 (Man)3 (Asn)1. UDP-N-acetyl-D-glucosamine + G00015 <=> UDP + G00020 (R05987, EC 2.4.1.145). Catalysed by alpha-1,3-mannosylglycoprotein beta-1,4-N-acetylglucosaminyltransferase A/B: Mgat4a (113806460).
5) (GlcNAc)5 (Man)3 (Asn)1 => (GlcNAc)6 (Man)3 (Asn)1. Reaction R05991. No gene is listed for this step.
6) (GlcNAc)6 (Man)3 (Asn)1 => (GlcNAc)7 (Man)3 (Asn)1. Reaction R05992. No gene is listed for this step.
7) From the product of step 2: (GlcNAc)4 (Man)3 (Asn)1 => Core fucose. GDP-L-fucose + G00015 <=> GDP + Core fucose (R05988, EC 2.4.1.68). Catalysed by glycoprotein 6-alpha-L-fucosyltransferase: 113800245, 113800264, 113807364, 113807374, 113823026, 113823031, FucT6 (113824372), 113828784.
8) Core fucose => (Gal)2 (GlcNAc)4 (LFuc)1 (Man)3 (Asn)1. Reaction R05989. No gene is listed for this step.
9) (Gal)2 (GlcNAc)4 (LFuc)1 (Man)3 (Asn)1 => DS 3. Reaction R05990. No gene is listed for this step.

Further reactions
- (Glc)3 (GlcNAc)2 (Man)9 (PP-Dol)1 + Protein asparagine => Dolichyl diphosphate + (Glc)3 (GlcNAc)2 (Man)9 (Asn)1. Protein asparagine + G00008 <=> Dolichyl diphosphate + G00009 (R05976, EC 2.4.99.18). Catalysed by dolichyl-diphosphooligosaccharide---protein glycosyltransferase: 113800222, 113828446; dolichyl-diphosphooligosaccharide---protein glycosyltransferase subunit 1 (ribophorin I): 113802110; dolichyl-diphosphooligosaccharide---protein glycosyltransferase subunit 2 (ribophorin II): OstDelta (113817801); dolichyl-diphosphooligosaccharide---protein glycosyltransferase subunit DAD1/OST2: Dad1 (113807651); dolichyl-diphosphooligosaccharide---protein glycosyltransferase subunit MAGT1/TUSC3: Ostgamma (113806642); oligosaccharyltransferase complex subunit OSTC: 113826234; transmembrane protein 258: kud (113809629); dolichyl-diphosphooligosaccharide--protein glycosyltransferase subunit KCP2: 113803520.
- Dolichol => Dolichyl phosphate. CTP + Dolichol <=> CDP + Dolichyl phosphate (R01018, EC 2.7.1.108). Catalysed by dolichol kinase: Dolk (138866469).
- GDP-mannose + Dolichyl phosphate => Dolichyl phosphate D-mannose. GDP-mannose + Dolichyl phosphate <=> GDP + Dolichyl phosphate D-mannose (R01009, EC 2.4.1.83). Catalysed by dolichol-phosphate mannosyltransferase: Dpm1 (113821984); dolichol-phosphate mannosyltransferase subunit 3: Dpm3 (113809721).
- (GlcNAc)2 (Man)5 (Asn)1 => (GlcNAc)3 (Man)5 (Asn)1. UDP-N-acetyl-D-glucosamine + G00012 <=> UDP + G00013 (R05983, EC 2.4.1.101). Catalysed by alpha-1,3-mannosyl-glycoprotein beta-1,2-N-acetylglucosaminyltransferase: 113807916.
- Dolichyl diphosphate => Dolichyl phosphate. Dolichyl diphosphate + H2O <=> Dolichyl phosphate + Orthophosphate (R01004, EC 3.6.1.43). Catalysed by dolichyldiphosphatase: 113818123.
- Polyprenol => Dolichol. Dolichol + NADP+ <=> Polyprenol + NADPH + H+ (R12299, EC 1.3.1.94). Catalysed by 3-oxo-5-alpha-steroid 4-dehydrogenase 3 / polyprenol reductase: 113825995.
- ditrans,polycis-Polyprenal => Dolichal. Dolichal + NADP+ <=> ditrans,polycis-Polyprenal + NADPH + H+ (R13444, EC 1.3.1.94). Catalysed by 3-oxo-5-alpha-steroid 4-dehydrogenase 3 / polyprenol reductase: 113825995.

Interactions and regulation (reference wiring, genes placed by orthology)
- Key: -> activation, -| inhibition, => induced expression, =| repressed expression, --- binding, -+- dissociation, ..> indirect effect, -/- lost interaction, ... state change.
- alpha-Man-Ib is linked to alpha-Man-Ia (relation type not given)
- alpha-Man-Ia is linked to 113807916 [MGAT1] (relation type not given)

Modules complete in this genome
- N-glycan precursor trimming (M00073)
